AGORA2 Yersinia frederiksenii ATCC 33641: Transport, periplasmatic (part 1 of 2)
Organism: Yersinia frederiksenii ATCC 33641
377 reactions.

1. meso-2,6-Diaminoheptanedioate diffusion extracellular to periplasm (26DAP_Mtex)
   meso-2,6-Diaminoheptanedioate [extracellular space] <-> meso-2,6-Diaminoheptanedioate [periplasm]

2. meso-2,6-Diaminoheptanedioate transport via proton symport, reversible, periplasmatic (26DAPt2rpp)
   meso-2,6-Diaminoheptanedioate [periplasm] + H+ [periplasm] <-> meso-2,6-Diaminoheptanedioate [cytosol] + H+ [cytosol]

3. 2-Demethylmenaquinone 8 diffusion extracellular to periplasm (2DMMQ8tex)
   2-Demethylmenaquinone 8 [extracellular space] <-> 2-Demethylmenaquinone 8 [periplasm]

4. 2-Demethylmenaquinone 8 uptake via ABC transporter, periplasmatic (2DMMQ8abcpp)
   2-Demethylmenaquinone 8 [periplasm] + ATP [cytosol] + H2O [cytosol] -> 2-Demethylmenaquinone 8 [cytosol] + ADP [cytosol] + H+ [cytosol] + phosphate [cytosol]

5. L-dopa diffusion extracellular to periplasm (34DHPHEtex)
   L-dopa [extracellular space] <-> L-dopa [periplasm]

6. L-Dopa transport in via proton symport, periplasmatic (34DHPHEt2pp)
   L-dopa [periplasm] + H+ [periplasm] -> L-dopa [cytosol] + H+ [cytosol]

7. L-Dopa/Dopamine antiport, periplasmatic (DOPA34DHPHEtpp)
   L-dopa [periplasm] + Dopamine [cytosol] <-> L-dopa [cytosol] + Dopamine [periplasm]

8. Dopamine diffusion extracellular to periplasm (DOPAtex)
   Dopamine [extracellular space] <-> Dopamine [periplasm]

9. 3-methyl-2-oxopentanoate diffusion extracellular to periplasm (3MOPtex)
   3-methyl-2-oxopentanoate [extracellular space] <-> 3-methyl-2-oxopentanoate [periplasm]

10. 3-Methyl-2-oxopentanoate transport via proton symport reversible, periplasmatic (3MOPt2rpp)
   3-methyl-2-oxopentanoate [periplasm] + H+ [periplasm] <-> 3-methyl-2-oxopentanoate [cytosol] + H+ [cytosol]

11. 4-Aminobutanoate diffusion extracellular to periplasm (4ABUTtex)
   4-Aminobutanoate [extracellular space] <-> 4-Aminobutanoate [periplasm]

12. 4-aminobutyrate/glutamate antiport, periplasmatic (GLUABUTt7pp)
   4-Aminobutanoate [cytosol] + L-glutamate [periplasm] <-> 4-Aminobutanoate [periplasm] + L-glutamate [cytosol]

13. L-glutamate transport via proton symport, reversible, periplasmatic (GLUt2rpp)
   L-glutamate [periplasm] + H+ [periplasm] <-> L-glutamate [cytosol] + H+ [cytosol]

14. 4-Aminobenzoate diffusion extracellular to periplasm (4ABZtex)
   4-Aminobenzoate [extracellular space] <-> 4-Aminobenzoate [periplasm]

15. 4-aminobenzoic acid transport via proton symport, periplasmatic (4ABZt2pp)
   4-Aminobenzoate [periplasm] + H+ [periplasm] -> 4-Aminobenzoate [cytosol] + H+ [cytosol]

16. 5-Fluorouracil diffusion extracellular to periplasm (5FURAtex)
   5-Fluorouracil [extracellular space] <-> 5-Fluorouracil [periplasm]

17. 5-Fluorouracil transport via Faciliated Diffusion, periplasmatic (5FURAtpp)
   5-Fluorouracil [periplasm] <-> 5-Fluorouracil [cytosol]

18. 5-hydroxy-L-tryptophan diffusion extracellular to periplasm (5HTRPtex)
   5-hydroxy-L-tryptophan [extracellular space] <-> 5-hydroxy-L-tryptophan [periplasm]

19. L-Dopa transport in via proton symport, periplasmatic (5HTRPt2pp)
   5-hydroxy-L-tryptophan [periplasm] + H+ [periplasm] -> 5-hydroxy-L-tryptophan [cytosol] + H+ [cytosol]

20. acetoacetate diffusion extracellular to periplasm (ACACtex)
   Acetoacetate [extracellular space] <-> Acetoacetate [periplasm]

21. Acetoacetate Transport via Proton Symport, periplasmatic (ACACt2pp)
   Acetoacetate [periplasm] + H+ [periplasm] <-> Acetoacetate [cytosol] + H+ [cytosol]

22. acetaldehyde diffusion extracellular to periplasm (ACALDtex)
   Acetaldehyde [extracellular space] <-> Acetaldehyde [periplasm]

23. Acetaldehyde Reversible Transport, periplasmatic (ACALDtpp)
   Acetaldehyde [periplasm] <-> Acetaldehyde [cytosol]

24. N-acetyl-D-glucosamine diffusion extracellular to periplasm (ACGAMtex)
   N-acetyl-D-glucosamine [extracellular space] <-> N-acetyl-D-glucosamine [periplasm]

25. N-Acetyl-D-glucosamine transport via PEP:Pyr PTS, periplasmatic (ACGAptspp)
   N-acetyl-D-glucosamine [periplasm] + Phosphoenolpyruvate [cytosol] -> N-acetyl-D-glucosamine 6-phosphate(2-) [cytosol] + Pyruvate [cytosol]

26. acetate diffusion extracellular to periplasm (ACtex)
   Acetate [extracellular space] <-> Acetate [periplasm]

27. acetate transporter, periplasmatic (ACtrpp)
   Acetate [periplasm] <-> Acetate [cytosol]

28. Adenosylcobalamin diffusion extracellular to periplasm (ADOCBLtex)
   Adenosylcobalamin [extracellular space] <-> Adenosylcobalamin [periplasm]

29. Adenosylcobalamin transport via ABC system, periplasmatic (ADOCBLabcpp)
   Adenosylcobalamin [periplasm] + ATP [cytosol] + H2O [cytosol] -> Adenosylcobalamin [cytosol] + ADP [cytosol] + H+ [cytosol] + phosphate [cytosol]

30. L-alanyl-L-aspartate diffusion extracellular to periplasm (ALAASPtex)
   L-alanyl-L-aspartate [extracellular space] <-> L-alanyl-L-aspartate [periplasm]

31. L-alanyl-L-aspartate transport via ABC system, periplasmatic (ALAASPabcpp)
   L-alanyl-L-aspartate [periplasm] + ATP [cytosol] + H2O [cytosol] -> ADP [cytosol] + L-alanyl-L-aspartate [cytosol] + H+ [cytosol] + phosphate [cytosol]

32. L-alanyl-L-glutamine diffusion extracellular to periplasm (ALAGLNtex)
   L-alanyl-L-glutamine [extracellular space] <-> L-alanyl-L-glutamine [periplasm]

33. L-alanyl-L-glutamine transport via ABC system, periplasmatic (ALAGLNabcpp)
   L-alanyl-L-glutamine [periplasm] + ATP [cytosol] + H2O [cytosol] -> ADP [cytosol] + L-alanyl-L-glutamine [cytosol] + H+ [cytosol] + phosphate [cytosol]

34. L-alanyl-L-glutamate diffusion extracellular to periplasm (ALAGLUtex)
   L-alanyl-L-glutamate [extracellular space] <-> L-alanyl-L-glutamate [periplasm]

35. L-alanyl-L-glutamate transport via ABC system, periplasmatic (ALAGLUabcpp)
   L-alanyl-L-glutamate [periplasm] + ATP [cytosol] + H2O [cytosol] -> ADP [cytosol] + L-alanyl-L-glutamate [cytosol] + H+ [cytosol] + phosphate [cytosol]

36. L-alanylglycine diffusion extracellular to periplasm (ALAGLYtex)
   L-alanylglycine [extracellular space] <-> L-alanylglycine [periplasm]

37. L-alanylglycine transport via ABC system, periplasmatic (ALAGLYabcpp)
   L-alanylglycine [periplasm] + ATP [cytosol] + H2O [cytosol] -> ADP [cytosol] + L-alanylglycine [cytosol] + H+ [cytosol] + phosphate [cytosol]

38. L-alanyl-L-histidine diffusion extracellular to periplasm (ALAHIStex)
   L-alanyl-L-histidine [extracellular space] <-> L-alanyl-L-histidine [periplasm]

39. L-alanyl-L-histidine transport via ABC system, periplasmatic (ALAHISabcpp)
   L-alanyl-L-histidine [periplasm] + ATP [cytosol] + H2O [cytosol] -> ADP [cytosol] + L-alanyl-L-histidine [cytosol] + H+ [cytosol] + phosphate [cytosol]

40. L-alanyl-L-leucine diffusion extracellular to periplasm (ALALEUtex)
   L-alanyl-L-leucine [extracellular space] <-> L-alanyl-L-leucine [periplasm]

41. L-alanyl-L-leucine transport via ABC system, periplasmatic (ALALEUabcpp)
   L-alanyl-L-leucine [periplasm] + ATP [cytosol] + H2O [cytosol] -> ADP [cytosol] + L-alanyl-L-leucine [cytosol] + H+ [cytosol] + phosphate [cytosol]

42. L-alanyl-L-threonine diffusion extracellular to periplasm (ALATHRtex)
   L-alanyl-L-threonine [extracellular space] <-> L-alanyl-L-threonine [periplasm]

43. L-alanyl-L-threonine transport via ABC system, periplasmatic (ALATHRabcpp)
   L-alanyl-L-threonine [periplasm] + ATP [cytosol] + H2O [cytosol] -> ADP [cytosol] + L-alanyl-L-threonine [cytosol] + H+ [cytosol] + phosphate [cytosol]

44. D-alanine diffusion extracellular to periplasm (ALA_Dtex)
   D-alanine [extracellular space] <-> D-alanine [periplasm]

45. D-Alanine Transport via Proton Symport, periplasmatic (DALAt2rpp)
   D-alanine [periplasm] + H+ [periplasm] <-> D-alanine [cytosol] + H+ [cytosol]

46. L-alanine diffusion extracellular to periplasm (ALA_Ltex)
   L-alanine [extracellular space] <-> L-alanine [periplasm]

47. Transport of Alanine via Pat4, periplasmatic (ALAPAT4tepp)
   L-alanine [periplasm] <-> L-alanine [cytosol]

48. Allantoin diffusion extracellular to periplasm (ALLTNtex)
   Allantoin [extracellular space] <-> Allantoin [periplasm]

49. Allatoin transport in via proton symport, periplasmatic (ALLTNt2rpp)
   Allantoin [periplasm] + H+ [periplasm] <-> Allantoin [cytosol] + H+ [cytosol]

50. L-arabinose diffusion extracellular to periplasm (ARAB_Ltex)
   L-arabinose [extracellular space] <-> L-arabinose [periplasm]

51. L-arabinose transport via ABC system, periplasmatic (ARBabcpp), EC 3.6.3.17
   L-arabinose [periplasm] + ATP [cytosol] + H2O [cytosol] -> ADP [cytosol] + L-arabinose [cytosol] + H+ [cytosol] + phosphate [cytosol]

52. Arbutin diffusion extracellular to periplasm (ARBTtex)
   Arbutin [extracellular space] <-> Arbutin [periplasm]

53. arbutin transport via PEP:Pyr PTS, periplasmatic (ARBTptspp)
   Arbutin [periplasm] + Phosphoenolpyruvate [cytosol] -> Arbutin 6-phosphate [cytosol] + Pyruvate [cytosol]

54. L-arginine diffusion extracellular to periplasm (ARG_Ltex)
   L-arginine [extracellular space] <-> L-arginine [periplasm]

55. Y+Lat2 Utilized Transport, periplasmatic (r1667pp)
   L-arginine [periplasm] + Ornithine [cytosol] <-> L-arginine [cytosol] + Ornithine [periplasm]

56. Ornithine diffusion extracellular to periplasm (ORNtex)
   Ornithine [extracellular space] <-> Ornithine [periplasm]

57. putrescine/ornithine antiporter, periplasmatic (PTRCORNt7pp)
   Ornithine [cytosol] + Putrescine [periplasm] <-> Ornithine [periplasm] + Putrescine [cytosol]

58. arsenite diffusion extracellular to periplasm (ASO3tex)
   arsenite [extracellular space] <-> arsenite [periplasm]

59. arsenite transport via diffusion, periplasmatic (ASO3tpp)
   arsenite [periplasm] <-> arsenite [cytosol]

60. arsenate diffusion extracellular to periplasm (ASO4tex)
   arsenate [extracellular space] <-> arsenate [periplasm]

61. Arsenate transport via permease, periplasmatic (ASO4tpp)
   arsenate [periplasm] <-> arsenate [cytosol]

62. L-aspartate diffusion extracellular to periplasm (ASP_Ltex)
   L-aspartate [extracellular space] <-> L-aspartate [periplasm]

63. L-aspartate transport via ABC system, periplasmatic (ASPabcpp), EC 3.6.3.21
   L-aspartate [periplasm] + ATP [cytosol] + H2O [cytosol] -> ADP [cytosol] + L-aspartate [cytosol] + H+ [cytosol] + phosphate [cytosol]

64. L-asparate transport via proton symport (3 H), periplasmatic (ASPt2_3pp)
   L-aspartate [periplasm] + 3 H+ [periplasm] -> L-aspartate [cytosol] + 3 H+ [cytosol]

65. Biotin diffusion extracellular to periplasm (BTNtex)
   Biotin [extracellular space] <-> Biotin [periplasm]

66. Biotin uptake via permease (reversible), periplasmatic (BTNT5rpp)
   Biotin [periplasm] <-> Biotin [cytosol]

67. butyrate diffusion extracellular to periplasm (BUTtex)
   Butyrate [extracellular space] <-> Butyrate [periplasm]

68. Butyrate transport via proton symport, periplasmatic (BUTt2pp)
   Butyrate [periplasm] + H+ [periplasm] -> Butyrate [cytosol] + H+ [cytosol]

69. calcium(2+) diffusion extracellular to periplasm (CA2tex), EC 3.6.3.8
   calcium(2+) [extracellular space] <-> calcium(2+) [periplasm]

70. Calcium transport via proton antiport, irreversible, periplasmatic (CAt4ipp)
   calcium(2+) [periplasm] + H+ [cytosol] -> calcium(2+) [cytosol] + H+ [periplasm]

71. Cob(I)alamin diffusion extracellular to periplasm (CBL1tex)
   Cob(I)alamin [extracellular space] <-> Cob(I)alamin [periplasm]

72. Cob(1)alamin transport via ABC system, periplasmatic (CBL1abcpp), EC 3.6.3.33
   ATP [cytosol] + Cob(I)alamin [periplasm] + H2O [cytosol] -> ADP [cytosol] + Cob(I)alamin [cytosol] + H+ [cytosol] + phosphate [cytosol]

73. Cob(II)alamin diffusion extracellular to periplasm (CBL2tex)
   Cob(II)alamin [extracellular space] <-> Cob(II)alamin [periplasm]

74. Cob(II)alamin transport via ABC system, periplasmatic (CBL2abcpp)
   ATP [cytosol] + Cob(II)alamin [periplasm] + H2O [cytosol] -> ADP [cytosol] + Cob(II)alamin [cytosol] + H+ [cytosol] + phosphate [cytosol]

75. cadmium transport out via ABC system, periplasmatic (CD2abc1pp)
   ATP [cytosol] + Cadmium [cytosol] + H2O [cytosol] -> ADP [cytosol] + Cadmium [periplasm] + H+ [cytosol] + phosphate [cytosol]

76. cadmium transport out via antiport, reversible, periplasmatic (CD2t6rpp)
   Cadmium [cytosol] + H+ [periplasm] + potassium [periplasm] <-> Cadmium [periplasm] + H+ [cytosol] + potassium [cytosol]

77. Cadmium diffusion extracellular to periplasm (CD2tex)
   Cadmium [extracellular space] <-> Cadmium [periplasm]

78. potassium transport via uniport reversible (facilitated diffusion), periplasmatic (Kt1rpp)
   potassium [periplasm] <-> potassium [cytosol]

79. potassium proton antiporter irreversible, periplasmatic (Kt3pp)
   H+ [periplasm] + potassium [cytosol] -> H+ [cytosol] + potassium [periplasm]

80. potassium diffusion extracellular to periplasm (Ktex)
   potassium [extracellular space] <-> potassium [periplasm]

81. ZN2t4, periplasmatic (ZN2t4pp)
   H+ [periplasm] + potassium [periplasm] + Zinc [cytosol] <-> H+ [cytosol] + potassium [cytosol] + Zinc [periplasm]

82. Zinc diffusion extracellular to periplasm (ZN2tex)
   Zinc [extracellular space] <-> Zinc [periplasm]

83. zinc transport via ABC system, periplasmatic (ZNabcpp), EC 3.6.3.5
   ATP [cytosol] + H2O [cytosol] + Zinc [periplasm] -> ADP [cytosol] + H+ [cytosol] + phosphate [cytosol] + Zinc [cytosol]

84. cellobiose diffusion extracellular to periplasm (CELLBtex)
   cellobiose [extracellular space] <-> cellobiose [periplasm]

85. cellobiose transport via PEPPyr PTS, periplasmatic (CELBptspp)
   cellobiose [periplasm] + Phosphoenolpyruvate [cytosol] -> 6-Phospho-beta-D-glucosyl-(1,4)-D-glucose [cytosol] + Pyruvate [cytosol]

86. L-cysteinylglycine diffusion extracellular to periplasm (CGLYtex)
   L-cysteinylglycine [extracellular space] <-> L-cysteinylglycine [periplasm]

87. L-cysteinylglycine transport via ABC system, periplasmatic (CGLYabcpp)
   ATP [cytosol] + L-cysteinylglycine [periplasm] + H2O [cytosol] -> ADP [cytosol] + L-cysteinylglycine [cytosol] + H+ [cytosol] + phosphate [cytosol]

88. Citrate diffusion extracellular to periplasm (CITtex)
   Citrate [extracellular space] <-> Citrate [periplasm]

89. Citrate transport via succinate antiport, periplasmatic (CITt7pp)
   Citrate [periplasm] + Succinate [cytosol] <-> Citrate [cytosol] + Succinate [periplasm]

90. Succintate transport via proton symport (3 H), periplasmatic (SUCCt2_3pp)
   3 H+ [periplasm] + Succinate [periplasm] -> 3 H+ [cytosol] + Succinate [cytosol]

91. succinate transport via proton symport, periplasmatic (SUCCt2rpp)
   H+ [periplasm] + Succinate [periplasm] <-> H+ [cytosol] + Succinate [cytosol]

92. Succinate diffusion extracellular to periplasm (SUCCtex)
   Succinate [extracellular space] <-> Succinate [periplasm]

93. iron (III) dicitrate transport via ABC system, periplasmatic (FEDCabcpp)
   ATP [cytosol] + 2 Citrate [periplasm] + Fe3+ [periplasm] + H2O [cytosol] -> ADP [cytosol] + 2 Citrate [cytosol] + Fe3+ [cytosol] + H+ [cytosol] + phosphate [cytosol]

94. Chloride diffusion extracellular to periplasm (CLtex)
   Chloride [extracellular space] <-> Chloride [periplasm]

95. Major Facilitator(MFS) TCDB:2.A.1.14.6, periplasmatic (r2137pp)
   Chloride [periplasm] <-> Chloride [cytosol]

96. carbon dioxide diffusion extracellular to periplasm (CO2tex)
   CO2 [extracellular space] <-> CO2 [periplasm]

97. CO2 Transporter via Diffusion, periplasmatic (CO2tpp)
   CO2 [periplasm] <-> CO2 [cytosol]

98. Co2+ diffusion extracellular to periplasm (COBALT2tex)
   Co2+ [extracellular space] <-> Co2+ [periplasm]

99. cobalt transport in/out via permease (no H+), periplasmatic (COBALTt5pp)
   Co2+ [cytosol] <-> Co2+ [periplasm]

100. cytosine diffusion extracellular to periplasm (CSNtex)
   cytosine [extracellular space] <-> cytosine [periplasm]

101. cytosine transport in via proton symport, periplasmatic (CSNt2pp)
   cytosine [periplasm] + H+ [periplasm] -> cytosine [cytosol] + H+ [cytosol]

102. Cu2+ diffusion extracellular to periplasm (CU2tex)
   Cu2+ [extracellular space] <-> Cu2+ [periplasm]

103. Copper transport via ABC system, periplasmatic (Cuabcpp)
   ATP [cytosol] + Cu2+ [periplasm] + H2O [cytosol] -> ADP [cytosol] + Cu2+ [cytosol] + H+ [cytosol] + phosphate [cytosol]

104. Copper export via ATPase, periplasmatic (Cut1pp)
   ATP [cytosol] + Cu2+ [cytosol] + H2O [cytosol] -> ADP [cytosol] + Cu2+ [periplasm] + H+ [cytosol] + phosphate [cytosol]

105. Cyanate diffusion extracellular to periplasm (CYNTtex)
   Cyanate [extracellular space] <-> Cyanate [periplasm]

106. Cyanate transport via proton symport, periplasmatic (CYNTt2pp)
   Cyanate [periplasm] + H+ [periplasm] -> Cyanate [cytosol] + H+ [cytosol]

107. Gemcitabine diffusion extracellular to periplasm (DFDCYTDtex)
   Gemcitabine [extracellular space] <-> Gemcitabine [periplasm]

108. Cytidine Deaminase (Gemcitabine), periplasmatic (DFDCYTDDepp)
   Gemcitabine + H2O + H+ -> 2,2-Difluorodeoxyuridine + Ammonium  (periplasm)

109. 2,2-Difluorodeoxyuridine diffusion extracellular to periplasm (DFDURItex)
   2,2-Difluorodeoxyuridine [extracellular space] <-> 2,2-Difluorodeoxyuridine [periplasm]

110. Dimethyl sulfoxide diffusion extracellular to periplasm (DMSOtex)
   Dimethyl sulfoxide [extracellular space] <-> Dimethyl sulfoxide [periplasm]

111. Dimethyl sulfide diffusion extracellular to periplasm (DMStex)
   Dimethyl sulfide [extracellular space] <-> Dimethyl sulfide [periplasm]

112. Dopamine transport out via proton symport, periplasmatic (DOPAt2pp)
   Dopamine [cytosol] + H+ [cytosol] -> Dopamine [periplasm] + H+ [periplasm]

113. 2-deoxy-D-ribose diffusion extracellular to periplasm (DRIBtex)
   2-deoxy-D-ribose [extracellular space] <-> 2-deoxy-D-ribose [periplasm]

114. Deoxyribose transport via ABC system, periplasmatic (DRIBabcpp)
   ATP [cytosol] + 2-deoxy-D-ribose [periplasm] + H2O [cytosol] -> ADP [cytosol] + 2-deoxy-D-ribose [cytosol] + H+ [cytosol] + phosphate [cytosol]

115. etha[c] diffusion extracellular to periplasm (ETHAtex)
   Ethanolamine [extracellular space] <-> Ethanolamine [periplasm]

116. Ethanolamine transport in via proton symport, periplasmatic (ETHAt2pp)
   Ethanolamine [periplasm] + H+ [periplasm] -> Ethanolamine [cytosol] + H+ [cytosol]

117. ethanol diffusion extracellular to periplasm (ETOHtex)
   Ethanol [extracellular space] <-> Ethanol [periplasm]

118. ethanol reversible transport via proton symport, periplasmatic (ETOHt2rpp)
   Ethanol [periplasm] + H+ [periplasm] <-> Ethanol [cytosol] + H+ [cytosol]

119. 5-Fluorocytosine diffusion extracellular to periplasm (FCSNtex)
   5-Fluorocytosine [extracellular space] <-> 5-Fluorocytosine [periplasm]

120. 5-fluorocytosine transport via Faciliated Diffusion, periplasmatic (FCSNtpp)
   5-Fluorocytosine [periplasm] <-> 5-Fluorocytosine [cytosol]

121. Fe2+ diffusion extracellular to periplasm (FE2tex)
   Fe2+ [extracellular space] <-> Fe2+ [periplasm]

122. iron (II) transport via ABC system, periplasmatic (FE2abcpp)
   ATP [cytosol] + Fe2+ [periplasm] + H2O [cytosol] -> ADP [cytosol] + Fe2+ [cytosol] + H+ [cytosol] + phosphate [cytosol]

123. Fe3+ diffusion extracellular to periplasm (FE3tex)
   Fe3+ [extracellular space] <-> Fe3+ [periplasm]

124. iron (III) transport via ABC system, periplasmatic (FE3abcpp), EC 3.6.3.30
   ATP [cytosol] + Fe3+ [periplasm] + H2O [cytosol] -> ADP [cytosol] + Fe3+ [cytosol] + H+ [cytosol] + phosphate [cytosol]

125. iron III transport, periplasmatic (FE3t4pp)
   Fe3+ [periplasm] -> Fe3+ [cytosol]

126. Ferrichrome diffusion extracellular to periplasm (FECRMtex)
   Ferrichrome [extracellular space] <-> Ferrichrome [periplasm]

127. Ferrichrome transport via ABC module, periplasmatic (FECRMabcpp), EC 3.6.3.34
   ATP [cytosol] + Ferrichrome [periplasm] + H2O [cytosol] -> ADP [cytosol] + Ferrichrome [cytosol] + H+ [cytosol] + phosphate [cytosol]

128. Formate diffusion extracellular to periplasm (FORtex)
   Formate [extracellular space] <-> Formate [periplasm]

129. formate transport via diffusion, periplasmatic (FORtpp)
   Formate [periplasm] <-> Formate [cytosol]

130. D-Fructose diffusion extracellular to periplasm (FRUtex)
   D-Fructose [extracellular space] <-> D-Fructose [periplasm]

131. D-fructose transport via PEP:Pyr PTS, periplasmatic (FRUptspp)
   D-Fructose [periplasm] + Phosphoenolpyruvate [cytosol] -> D-Fructose 1-phosphate [cytosol] + Pyruvate [cytosol]

132. Fumarate diffusion extracellular to periplasm (FUMtex)
   Fumarate [extracellular space] <-> Fumarate [periplasm]

133. fumarate reversible transport via symport, periplasmatic (FUMt2rpp)
   Fumarate [periplasm] + H+ [periplasm] <-> Fumarate [cytosol] + H+ [cytosol]

134. D-Galactarate diffusion extracellular to periplasm (GALCT_Dtex)
   D-Galactarate [extracellular space] <-> D-Galactarate [periplasm]

135. galactarate transport in via proton symport, periplasmatic (GALACtpp)
   D-Galactarate [periplasm] + H+ [periplasm] <-> D-Galactarate [cytosol] + H+ [cytosol]

136. galactitol diffusion extracellular to periplasm (GALTtex)
   galactitol [extracellular space] <-> galactitol [periplasm]

137. Galactitol transport via PEP:Pyr PTS, periplasmatic (GALTptspp)
   galactitol [periplasm] + Phosphoenolpyruvate [cytosol] -> Galactitol 1-phosphate [cytosol] + Pyruvate [cytosol]

138. galacturonate transport in via proton symport, periplasmatic (GALURt2rpp)
   D-Galacturonate [cytosol] + H+ [cytosol] <-> D-Galacturonate [periplasm] + H+ [periplasm]

139. D-Galacturonate diffusion extracellular to periplasm (GALURtex)
   D-Galacturonate [extracellular space] <-> D-Galacturonate [periplasm]

140. D-Galactose diffusion extracellular to periplasm (GALtex)
   D-Galactose [extracellular space] <-> D-Galactose [periplasm]

141. D-galactose transport via ABC system, periplasmatic (GALabcpp), EC 3.6.3.17
   ATP [cytosol] + D-Galactose [periplasm] + H2O [cytosol] -> ADP [cytosol] + D-Galactose [cytosol] + H+ [cytosol] + phosphate [cytosol]

142. Galactose Transport (Uniport), periplasmatic (GALt1rpp)
   D-Galactose [periplasm] <-> D-Galactose [cytosol]

143. D-Galactose Transport via Proton Symport, periplasmatic (GALt2_2ipp)
   D-Galactose [periplasm] + 2 H+ [periplasm] -> D-Galactose [cytosol] + 2 H+ [cytosol]

144. D-Glucosamine diffusion extracellular to periplasm (GAMtex)
   D-Glucosamine [extracellular space] <-> D-Glucosamine [periplasm]

145. D-glucosamine transport via PEP:Pyr PTS, periplasmatic (GAMptspp)
   D-Glucosamine [periplasm] + Phosphoenolpyruvate [cytosol] -> D-Glucosamine 6-phosphate [cytosol] + Pyruvate [cytosol]

146. D-gluconate diffusion extracellular to periplasm (GLCNtex)
   D-gluconate [extracellular space] <-> D-gluconate [periplasm]

147. D-gluconate transport via proton symport, reversible, periplasmatic (GLCNt2rpp)
   D-gluconate [periplasm] + H+ [periplasm] <-> D-gluconate [cytosol] + H+ [cytosol]

148. D-glucarate(2-) diffusion extracellular to periplasm (GLCRtex)
   D-glucarate(2-) [extracellular space] <-> D-glucarate(2-) [periplasm]

149. glucarate transport in via proton symport, periplasmatic (GLCRt2pp)
   D-glucarate(2-) [periplasm] + H+ [periplasm] <-> D-glucarate(2-) [cytosol] + H+ [cytosol]

150. D-glucuronate diffusion extracellular to periplasm (GLCURtex)
   D-glucuronate [extracellular space] <-> D-glucuronate [periplasm]

151. glucuronate transport in via proton symport, periplasmatic (GLCURt2rpp)
   D-glucuronate [periplasm] + H+ [periplasm] <-> D-glucuronate [cytosol] + H+ [cytosol]

152. D-glucose diffusion extracellular to periplasm (GLC_Dtex)
   D-glucose [extracellular space] <-> D-glucose [periplasm]

153. D-glucose transport via ABC system, periplasmatic (GLCabcpp), EC 3.6.3.17
   ATP [cytosol] + D-glucose [periplasm] + H2O [cytosol] -> ADP [cytosol] + D-glucose [cytosol] + H+ [cytosol] + phosphate [cytosol]

154. D-glucose transport via PEP:Pyr PTS, periplasmatic (GLCptspp)
   D-glucose [periplasm] + Phosphoenolpyruvate [cytosol] -> D-Glucose 6-phosphate [cytosol] + Pyruvate [cytosol]

155. D-glucose transport in via proton symport, periplasmatic (GLCt2pp)
   D-glucose [periplasm] + H+ [periplasm] -> D-glucose [cytosol] + H+ [cytosol]

156. L-glutamine diffusion extracellular to periplasm (GLN_Ltex)
   L-glutamine [extracellular space] <-> L-glutamine [periplasm]

157. L-glutamine transport via ABC system, periplasmatic (GLNabcpp), EC 3.6.3.21
   ATP [cytosol] + L-glutamine [periplasm] + H2O [cytosol] -> ADP [cytosol] + L-glutamine [cytosol] + H+ [cytosol] + phosphate [cytosol]

158. L-glutamate diffusion extracellular to periplasm (GLU_Ltex)
   L-glutamate [extracellular space] <-> L-glutamate [periplasm]

159. L-glutamate transport via ABC system, periplasmatic (GLUabcpp), EC 3.6.3.21
   ATP [cytosol] + L-glutamate [periplasm] + H2O [cytosol] -> ADP [cytosol] + L-glutamate [cytosol] + H+ [cytosol] + phosphate [cytosol]

160. Major Facilitator (Mfs) Tcdb:2.A.18.6.3, periplasmatic (r1144pp)
   L-glutamate [periplasm] + Sodium [periplasm] -> L-glutamate [cytosol] + Sodium [cytosol]

161. Glycyl-L-asparagine diffusion extracellular to periplasm (GLYASNtex)
   Glycyl-L-asparagine [extracellular space] <-> Glycyl-L-asparagine [periplasm]

162. Glycyl-L-asparagine transport via ABC system, periplasmatic (GLYASNabcpp)
   ATP [cytosol] + Glycyl-L-asparagine [periplasm] + H2O [cytosol] -> ADP [cytosol] + Glycyl-L-asparagine [cytosol] + H+ [cytosol] + phosphate [cytosol]

163. Glycyl-L-aspartate diffusion extracellular to periplasm (GLYASPtex)
   Glycyl-L-aspartate [extracellular space] <-> Glycyl-L-aspartate [periplasm]

164. Glycyl-L-aspartate transport via ABC system, periplasmatic (GLYASPabcpp)
   ATP [cytosol] + Glycyl-L-aspartate [periplasm] + H2O [cytosol] -> ADP [cytosol] + Glycyl-L-aspartate [cytosol] + H+ [cytosol] + phosphate [cytosol]

165. glycine betaine diffusion extracellular to periplasm (GLYBtex)
   glycine betaine [extracellular space] <-> glycine betaine [periplasm]

166. Glycine betaine transport via ABC system, periplasmatic (GLYBabcpp)
   ATP [cytosol] + glycine betaine [periplasm] + H2O [cytosol] -> ADP [cytosol] + glycine betaine [cytosol] + H+ [cytosol] + phosphate [cytosol]

167. Glycerol 3-phosphate diffusion extracellular to periplasm (GLYC3Ptex)
   Glycerol 3-phosphate [extracellular space] <-> Glycerol 3-phosphate [periplasm]

168. sn-Glycerol 3-phosphate transport via ABC system, periplasmatic (GLYC3Pabcpp), EC 3.6.3.20
   ATP [cytosol] + Glycerol 3-phosphate [periplasm] + H2O [cytosol] -> ADP [cytosol] + Glycerol 3-phosphate [cytosol] + H+ [cytosol] + phosphate [cytosol]

169. glycerol-3-phosphate transport in via proton symport, periplasmatic (GLYC3Ptpp)
   Glycerol 3-phosphate [periplasm] + H+ [periplasm] <-> Glycerol 3-phosphate [cytosol] + H+ [cytosol]

170. Gly-Cys diffusion extracellular to periplasm (GLYCYStex)
   Gly-Cys [extracellular space] <-> Gly-Cys [periplasm]

171. Gly-Cys ABC transporter, periplasmatic (GLYCYSabcpp)
   ATP [cytosol] + Gly-Cys [periplasm] + H2O [cytosol] -> ADP [cytosol] + Gly-Cys [cytosol] + H+ [cytosol] + phosphate [cytosol]

172. Glycerol diffusion extracellular to periplasm (GLYCtex)
   Glycerol [extracellular space] <-> Glycerol [periplasm]

173. Glycerol Transport via Channel, periplasmatic (GLYCtpp)
   Glycerol [cytosol] <-> Glycerol [periplasm]

174. Glycyl-L-glutamine diffusion extracellular to periplasm (GLYGLNtex)
   Glycyl-L-glutamine [extracellular space] <-> Glycyl-L-glutamine [periplasm]

175. Glycyl-L-glutamine transport via ABC system, periplasmatic (GLYGLNabcpp)
   ATP [cytosol] + Glycyl-L-glutamine [periplasm] + H2O [cytosol] -> ADP [cytosol] + Glycyl-L-glutamine [cytosol] + H+ [cytosol] + phosphate [cytosol]

176. Glycyl-L-glutamate diffusion extracellular to periplasm (GLYGLUtex)
   Glycyl-L-glutamate [extracellular space] <-> Glycyl-L-glutamate [periplasm]

177. Glycyl-L-glutamate transport via ABC system, periplasmatic (GLYGLUabcpp)
   ATP [cytosol] + Glycyl-L-glutamate [periplasm] + H2O [cytosol] -> ADP [cytosol] + Glycyl-L-glutamate [cytosol] + H+ [cytosol] + phosphate [cytosol]

178. Glycylleucine diffusion extracellular to periplasm (GLYLEUtex)
   Glycylleucine [extracellular space] <-> Glycylleucine [periplasm]

179. Transport of Glycylleucine by the Apical Pept1 Amino Acid Transporters, periplasmatic (GLYLEUPEPT1tcpp)
   Glycylleucine [periplasm] + H+ [periplasm] -> Glycylleucine [cytosol] + H+ [cytosol]

180. Glycyl-L-methionine diffusion extracellular to periplasm (GLYMETtex)
   Glycyl-L-methionine [extracellular space] <-> Glycyl-L-methionine [periplasm]

181. Glycyl-L-methionine transport via ABC system, periplasmatic (GLYMETabcpp)
   ATP [cytosol] + Glycyl-L-methionine [periplasm] + H2O [cytosol] -> ADP [cytosol] + Glycyl-L-methionine [cytosol] + H+ [cytosol] + phosphate [cytosol]

182. Glycylphenylalanine diffusion extracellular to periplasm (GLYPHEtex)
   Glycylphenylalanine [extracellular space] <-> Glycylphenylalanine [periplasm]

183. Glycyl-L-phenylalanine transport via ABC system, periplasmatic (GLYPHEabcpp)
   ATP [cytosol] + Glycylphenylalanine [periplasm] + H2O [cytosol] -> ADP [cytosol] + Glycylphenylalanine [cytosol] + H+ [cytosol] + phosphate [cytosol]

184. Glycylproline diffusion extracellular to periplasm (GLYPROtex)
   Glycylproline [extracellular space] <-> Glycylproline [periplasm]

185. Glycyl-L-proline transport via ABC system, periplasmatic (GLYPROabcpp)
   ATP [cytosol] + Glycylproline [periplasm] + H2O [cytosol] -> ADP [cytosol] + Glycylproline [cytosol] + H+ [cytosol] + phosphate [cytosol]